MapMan bin: Coenzyme metabolism > tetrapyrrol biosynthesis > uroporphyrinogen III formation
Species: Allium sativum
Database: MapMan bin assignment (PLAZA 5.0)
Identifier: 7.12.2
Parent bin: Coenzyme metabolism > tetrapyrrol biosynthesis
Child terms with annotated genes: Coenzyme metabolism > tetrapyrrol biosynthesis > uroporphyrinogen III formation > porphobilinogen synthase (1); Coenzyme metabolism > tetrapyrrol biosynthesis > uroporphyrinogen III formation > porphobilinogen deaminase (3); Coenzyme metabolism > tetrapyrrol biosynthesis > uroporphyrinogen III formation > uroporphyrinogen III synthase (6)

Coenzyme metabolism > tetrapyrrol biosynthesis > uroporphyrinogen III formation > porphobilinogen synthase (1):
- Asa4G05920

Coenzyme metabolism > tetrapyrrol biosynthesis > uroporphyrinogen III formation > porphobilinogen deaminase (3):
Asa0G04014, Asa7G05702, Asa8G04733

Coenzyme metabolism > tetrapyrrol biosynthesis > uroporphyrinogen III formation > uroporphyrinogen III synthase (6):
- Asa0G01873
- Asa2G00614
- Asa5G00320
- Asa5G00399
- Asa5G00947
- Asa7G04474
